Pathway: Protein processing in endoplasmic reticulum - Sphingobium amiense
KEGG pathway sami04141
Organism: Sphingobium amiense (Prokaryotes > Bacteria > Alphaproteobacteria > Sphingobium)
Derived from the reference map by orthology, which does not show that the pathway is active here.
Class: Genetic Information Processing > Folding, sorting and degradation

The endoplasmic reticulum (ER) is a subcellular organelle where proteins are folded with the help of lumenal chaperones. Newly synthesized peptides enter the ER via the sec61 pore and are glycosylated. Correctly folded proteins are packaged into transport vesicles that shuttle them to the Golgi complex. Misfolded proteins are retained within the ER lumen in complex with molecular chaperones. Proteins that are terminally misfolded bind to BiP and are directed toward degradation through the proteasome in a process called ER-associated degradation (ERAD). Accumulation of misfolded proteins in the ER causes ER stress and activates a signaling pathway called the unfolded protein response (UPR). In certain severe situations, however, the protective mechanisms activated by the UPR are not sufficient to restore normal ER function and cells die by apoptosis.

[Genes]
- SAMIE_1026460: AAA family ATPase [K13525]
- SAMIE_1011070: Hsp20/alpha crystallin family protein [K13993]
- SAMIE_2001030: Hsp20/alpha crystallin family protein [K13993]
